FoF1-type ATP synthase in Luteimonas chenhongjianii 100111

Genome GCF_002327105.1 (Gammaproteobacteria); 7 of 12 orthologous groups present.

- AtpA, FoF1-type ATP synthase, alpha subunit (COG0056; EC 7.1.2.2): CNR27_RS00470 (WP_096296443.1, 521 aa)
- AtpD, FoF1-type ATP synthase, beta subunit (COG0055; EC 7.1.2.2): CNR27_RS00460 (WP_096296441.1, 466 aa)
- AtpG, FoF1-type ATP synthase, gamma subunit (COG0224; EC 7.1.2.2): CNR27_RS00465 (WP_096296442.1, 286 aa)
- AtpH, FoF1-type ATP synthase, delta subunit (COG0712; EC 7.1.2.2): CNR27_RS00475 (WP_096296444.1, 175 aa)
- AtpC, FoF1-type ATP synthase, epsilon subunit (COG0355; EC 7.1.2.2): CNR27_RS00455 (WP_096296440.1, 141 aa)
- AtpB, FoF1-type ATP synthase, membrane subunit a (COG0356; EC 7.1.2.2): CNR27_RS00490 (WP_096296447.1, 265 aa)
- AtpF, FoF1-type ATP synthase, membrane subunit b or b' (COG0711; EC 7.1.2.2): CNR27_RS00480 (WP_096296445.1, 156 aa)
Not found in this genome: AtpE (COG0636), AtpI (COG3312), AtpZ (COG5336), Atp1 (COG5756), AtpR (COG5757)
